Pathway: Proteasome - Antennarius striatus (striated frogfish)
KEGG pathway astr03050
Organism: Antennarius striatus (striated frogfish) (Eukaryotes > Animals > Fishes > other Teleostei)
The steps and any description are KEGG's general ones. This genome's genes are matched to them by orthology.
Class: Genetic Information Processing > Folding, sorting and degradation

Genes:
- psma1 (137593944): (RefSeq) proteasome subunit alpha type-1 [K02725; EC 3.4.25.1]
- psma2a (137601338): (RefSeq) proteasome subunit alpha type-2 [K02726; EC 3.4.25.1]
- psma3 (137610734): (RefSeq) proteasome subunit alpha type-3 [K02727; EC 3.4.25.1]
- 137593901: proteasome subunit alpha type-4 [K02728; EC 3.4.25.1]
- 137597514: proteasome subunit alpha type-4-like [K02728; EC 3.4.25.1]
- psma5 (137595479): (RefSeq) proteasome subunit alpha type-5 [K02729; EC 3.4.25.1]
- psma6l (137596606): (RefSeq) proteasome 20S subunit alpha 6, like isoform X1 [K02730; EC 3.4.25.1]
- psma6a (137610669): (RefSeq) proteasome subunit alpha type-6a isoform X1 [K02730; EC 3.4.25.1]
- 137613403: proteasome subunit alpha type-6 [K02730; EC 3.4.25.1]
- psma8 (137612166): (RefSeq) proteasome subunit alpha-type 8 [K02731; EC 3.4.25.1]
- psmb1 (137594613): (RefSeq) proteasome subunit beta type-1 [K02732; EC 3.4.25.1]
- psmb2 (137607312): (RefSeq) proteasome subunit beta type-2 [K02734; EC 3.4.25.1]
- psmb3 (137600432): (RefSeq) proteasome subunit beta type-3 [K02735; EC 3.4.25.1]
- psmb4 (137607081): (RefSeq) proteasome subunit beta type-4 [K02736; EC 3.4.25.1]
- psmb5 (137612056): (RefSeq) proteasome subunit beta type-5 [K02737; EC 3.4.25.1]
- psmb6 (137590593): (RefSeq) proteasome subunit beta type-6 [K02738; EC 3.4.25.1]
- psmb12 (137606995): (RefSeq) proteasome 20S subunit beta 12 [K02738; EC 3.4.25.1]
- psmb10 (137592831): (RefSeq) proteasome subunit beta type-10 isoform X1 [K02739; EC 3.4.25.1]
- psmb13a (137606993): (RefSeq) proteasome 20S subunit beta 13a [K02739; EC 3.4.25.1]
- psmb7 (137608979): (RefSeq) proteasome subunit beta type-7 isoform X1 [K02739; EC 3.4.25.1]
- psmb8a (137606994): (RefSeq) proteasome subunit beta type-8 isoform X1 [K02740; EC 3.4.25.1]
- psmb9a (137606996): (RefSeq) proteasome subunit beta type-9 [K02741; EC 3.4.25.1]
- psmd2 (137596498): 26S proteasome regulatory subunit N1 [K03028]
- psmd14 (137595364): (RefSeq) 26S proteasome non-ATPase regulatory subunit 14 [K03030]
- psmd8 (137596786): 26S proteasome regulatory subunit N12 [K03031]
- psmd1 (137598658): 26S proteasome regulatory subunit N2 [K03032]
- psmd3 (137609497): 26S proteasome regulatory subunit N3 [K03033]
- psmd12 (137600146): 26S proteasome regulatory subunit N5 [K03035]
- psmd11b (137588259): 26S proteasome regulatory subunit N6 [K03036]
- 137609520: 26S proteasome regulatory subunit N6 [K03036]
- psmd6 (137595047): 26S proteasome regulatory subunit N7 [K03037]
- psmd7 (137594031): 26S proteasome regulatory subunit N8 [K03038]
- psmd13 (137594386): 26S proteasome regulatory subunit N9 [K03039]
- psmc2 (137589620): 26S proteasome regulatory subunit T1 [K03061]
- psmc1b (137613142): 26S proteasome regulatory subunit T2 [K03062]
- psmc4 (137601319): 26S proteasome regulatory subunit T3 [K03063]
- psmc6 (137613716): 26S proteasome regulatory subunit T4 [K03064]
- psmc3 (137594301): 26S proteasome regulatory subunit T5 [K03065]
- psmc5 (137588366): 26S proteasome regulatory subunit T6 [K03066]
- 137611046: proteasomal ubiquitin receptor ADRM1-like [K06691]
- psmd9 (137592350): 26S proteasome regulatory subunit N4 [K06693]
- psme1 (137614190): proteasome activator subunit 1 (PA28 alpha) [K06696]
- psme3 (137588495): proteasome activator subunit 3 (PA28 gamma) [K06698]
- 137588938: proteasome activator subunit 4 [K06699]
- psme4a (137603516): proteasome activator subunit 4 [K06699]
- psmf1 (137595920): proteasome inhibitor subunit 1 (PI31) [K06700]
- psmb11b (137598727): (RefSeq) proteasome subunit beta type-11b [K11598; EC 3.4.25.1]
- psmb11a (137612373): (RefSeq) proteasome subunit beta type-11a [K11598; EC 3.4.25.1]
- pomp (137587600): proteasome maturation protein [K11599]
